Atrazine degradation - Pseudomonas luteola
KEGG pathway plul00791
Organism: Pseudomonas luteola (Prokaryotes > Bacteria > other Gammaproteobacteria > Pseudomonas)
Projected from a reference pathway through KEGG orthologs, so not all of it need apply to this organism.
Class: Metabolism > Xenobiotics biodegradation and metabolism

Reactions:
* Urea => CO2. Urea + H2O <=> CO2 + 2 Ammonia (R00131, EC 3.5.1.5). Catalysed by urease subunit alpha: ureC (FOB45_09750); urease subunit beta: FOB45_09755; urease subunit gamma: FOB45_09770.
* Urea => Urea-1-carboxylate. ATP + Urea + HCO3- <=> ADP + Orthophosphate + Urea-1-carboxylate (R00774, EC 6.3.4.6). Catalysed by urea/guanidine carboxylase: uca (FOB45_19200).
* Urea-1-carboxylate => CO2. Urea-1-carboxylate + H2O <=> 2 CO2 + 2 Ammonia (R00005, EC 3.5.1.54). Catalysed by allophanate hydrolase: atzF (FOB45_19205), atzF (FOB45_03030).
* Urea => HCO3-. Urea + 2 H2O <=> HCO3- + 2 Ammonia (R13420, EC 3.5.1.5). Catalysed by urease subunit alpha: ureC; urease subunit beta: FOB45_09755; urease subunit gamma: FOB45_09770.
* Biuret => Urea-1-carboxylate. Biuret + H2O <=> Urea-1-carboxylate + Ammonia (R05563, EC 3.5.1.84). Catalysed by biuret amidohydrolase: FOB45_02995, FOB45_03005.
* ATP + Guanidine + HCO3- <=> ADP + Orthophosphate + Carboxyguanidine (R13626, EC 6.3.4.26). Catalysed by urea/guanidine carboxylase: uca.
